Pyridoxine 5'-phosphate biosynthesis in Chryseobacterium oleae

Class: Cofactor biosynthesis. Proteins placed by automatic annotation (unreviewed entries).

Sub-pathway: pyridoxine 5'-phosphate from D-erythrose 4-phosphate
Step 3 of 5: phosphoserine transaminase (EC 2.6.1.52). Genes: serC (SAMN05421594_2543, A0A1I4YNF8)
  4-(phosphooxy)-L-threonine + 2-oxoglutarate = (R)-3-hydroxy-2-oxo-4-phosphooxybutanoate + L-glutamate [RHEA:16573]
  O-phospho-L-serine + 2-oxoglutarate = 3-phosphooxypyruvate + L-glutamate [RHEA:14329]
Step 5 of 5: pyridoxine 5'-phosphate synthase (EC 2.6.99.2). Genes: pdxJ (SAMN05421594_0867, A0A1I4W4K8)
  3-amino-2-oxopropyl phosphate + 1-deoxy-D-xylulose 5-phosphate = pyridoxine 5'-phosphate + phosphate + 2 H2O + H(+) [RHEA:15265]
